RNA biosynthesis > RNA polymerase II-dependent transcription > transcription initiation > TATA box-binding protein (TBP) regulation > NC2 regulator heterodimer > component alpha
Amborella trichopoda, MapMan bin assignment (PLAZA 5.0)

Identifier: 15.3.3.6.1.1
Parent bin: RNA biosynthesis > RNA polymerase II-dependent transcription > transcription initiation > TATA box-binding protein (TBP) regulation > NC2 regulator heterodimer

Genes assigned to this bin (2):
- ATR0709G046
- ATR0307G117
